Cytoskeleton organisation > microtubular network > microtubule dynamics > microtubule (MT) plus-end-tracking > MT plus-end-tracking protein (EB1)
Triticum turgidum, MapMan bin assignment (PLAZA 5.0)

Identifier: 20.1.5.1.1
Parent bin: Cytoskeleton organisation > microtubular network > microtubule dynamics > microtubule (MT) plus-end-tracking

Genes assigned to this bin (5):
TRITD1Av1G109510, TRITD1Bv1G108840, TRITD2Av1G278320, TRITD2Bv1G242510, TRITD7Bv1G069770
